Pathway: Glycerophospholipid metabolism - Tomitella fengzijianii
KEGG pathway toy00564
Organism: Tomitella fengzijianii (Prokaryotes > Bacteria > Actinomycetota > Tomitella)
Genes are placed on KEGG's reference pathway by orthology. The organism may not use every step.
Class: Metabolism > Lipid metabolism

Reactions
  1,2-Diacyl-sn-glycerol => Phosphatidate. ATP + 1,2-Diacyl-sn-glycerol <=> ADP + Phosphatidate (R02240, EC 2.7.1.107). Catalysed by diacylglycerol kinase (ATP): FO059_14890.
  sn-Glycerol 3-phosphate <=> Glycerone phosphate. sn-Glycerol 3-phosphate + NAD+ <=> Glycerone phosphate + NADH + H+ (R00842, EC 1.1.1.94). Catalysed by glycerol-3-phosphate dehydrogenase (NAD(P)+): FO059_06270, FO059_10855.
  1-Acyl-sn-glycerol 3-phosphate => Phosphatidate. Phosphatidate + CoA <=> 1-Acyl-sn-glycerol 3-phosphate + Acyl-CoA (R02241, EC 2.3.1.51). Catalysed by 1-acyl-sn-glycerol-3-phosphate acyltransferase: FO059_11895.
  sn-Glycerol 3-phosphate <=> Glycerone phosphate. sn-Glycerol 3-phosphate + NADP+ <=> Glycerone phosphate + NADPH + H+ (R00844, EC 1.1.1.94). Catalysed by glycerol-3-phosphate dehydrogenase (NAD(P)+): FO059_06270, FO059_10855.
  sn-Glycerol 3-phosphate <=> Glycerone phosphate. sn-Glycerol 3-phosphate + FAD <=> Glycerone phosphate + FADH2 (R00848, EC 1.1.5.3). Catalysed by glycerol-3-phosphate dehydrogenase: FO059_04660, FO059_14905.
  sn-Glycerol 3-phosphate => 1-Acyl-sn-glycerol 3-phosphate. sn-Glycerol 3-phosphate + Acyl-CoA <=> 1-Acyl-sn-glycerol 3-phosphate + CoA (R00851, EC 2.3.1.15). Catalysed by glycerol-3-phosphate O-acyltransferase: FO059_05935, FO059_11380.

Other genes on the map
  FO059_05870: phospholipase

Modules complete in this genome
  Phosphatidylethanolamine (PE) biosynthesis, PA => PS => PE (M00093)
